Pyrimidine metabolism in unclassified Clostridiales 5 (metagenomic species pangenome msp_1577)
Subsystem of Gut microbiome atlas model msp_1577, a genome-scale metabolic model of unclassified Clostridiales 5 (metagenomic species pangenome msp_1577). It holds 46 reactions.
The model file names no subsystems; reactions are grouped by the subsystem or pathway that their identifiers have in BiGG, VMH, KEGG or MetaCyc, so a group may be only a fragment of its pathway.

- H2O + CMP <=> ribose-5-phosphate + Cytosine in the cytosol. Cytidine-5'-monophosphate phosphoribo(deoxyribo)hydrolase (EC 3.2.2.10), no gene assigned.
- Uracil + ribose-5-phosphate => H2O + Pseudouridine 5'-phosphate in the cytosol. Uracil hydro-lyase (adding D-ribose 5-phosphate) (EC 4.2.1.70), no gene assigned.
- Phosphate + H+ + Cytidine <=> Cytosine + Ribose 1-phosphate in the cytosol. Cytidine:orthophosphate alpha-D-ribosyltransferase (EC 2.4.2.2), no gene assigned.
- Phosphate + H+ + Uridine <=> Uracil + Ribose 1-phosphate in the cytosol. Uridine:orthophosphate ribosyltransferase (EC 2.4.2.2, 2.4.2.3), no gene assigned.
- Uracil + PRPP => PPi + UMP in the cytosol. UMP:pyrophosphate phosphoribosyltransferase (EC 2.4.2.9), no gene assigned.
- ATP + UMP <=> ADP + UDP in the cytosol. ATP:nucleoside-phosphate phosphotransferase (EC 2.7.4.4, 2.7.4.14, 2.7.4.22, 2.7.4.-), no gene assigned.
- H2O + UMP => Phosphate + H+ + Uridine in the cytosol. Uridine 5'-monophosphate phosphohydrolase (EC 3.1.3.5, 3.1.3.5), no gene assigned.
- ATP + Uridine => ADP + UMP in the cytosol. ATP:uridine 5'-phosphotransferase (EC 2.7.1.48), no gene assigned.
- H+ + Orotidylic acid <=> CO2 + UMP in the cytosol. Orotidine-5'-phosphate carboxy-lyase (EC 4.1.1.23), no gene assigned.
- UTP + Uridine => UDP + UMP in the cytosol. UTP:uridine 5'-phosphotransferase (EC 2.7.1.48), no gene assigned.
- GTP + Uridine => GDP + UMP in the cytosol. GTP:uridine 5'-phosphotransferase (EC 2.7.1.48), no gene assigned.
- ITP + Uridine => IDP + UMP in the cytosol. ITP:uridine 5'-phosphotransferase (EC 2.7.1.48), no gene assigned.
- dGTP + Uridine => UMP + dGDP in the cytosol. dGTP:uridine 5'-phosphotransferase (EC 2.7.1.48), no gene assigned.
- Uridine + dUTP => UMP + dUDP in the cytosol. dUTP:uridine 5'-phosphotransferase (EC 2.7.1.48), no gene assigned.
- ATP + dUMP <=> ADP + dUDP in the cytosol. ATP:dTMP phosphotransferase (EC 2.7.4.4, 2.7.4.9), no gene assigned.
- Phosphate + H+ + Deoxyuridine <=> Uracil + deoxyribose-1-phosphate in the cytosol. deoxyuridine:orthophosphate 2-deoxy-D-ribosyltransferase (EC 2.4.2.1, 2.4.2.4, 2.4.2.23, 2.4.2.2), no gene assigned.
- Phosphate + H+ + Thymidine <=> Thymine + deoxyribose-1-phosphate in the cytosol. Thymidine:orthophosphate deoxyribosyltransferase (EC 2.4.2.4), no gene assigned.
- H2O + CMP => Phosphate + H+ + Cytidine in the cytosol. Cytidine-5'-monophosphate phosphohydrolase (EC 3.1.3.5, 3.1.3.5), no gene assigned.
- ATP + Cytidine => ADP + CMP in the cytosol. ATP:cytidine 5'-phosphotransferase (EC 2.7.1.48), no gene assigned.
- UTP + Cytidine => UDP + CMP in the cytosol. UTP:cytidine 5'-phosphotransferase (EC 2.7.1.48), no gene assigned.
- GTP + Cytidine => GDP + CMP in the cytosol. GTP:cytidine 5'-phosphotransferase (EC 2.7.1.48), no gene assigned.
- ITP + Cytidine => CMP + IDP in the cytosol. ITP:cytidine 5'-phosphotransferase (EC 2.7.1.48), no gene assigned.
- H2O + H+ + Cytidine => NH3 + Uridine in the cytosol. Cytidine aminohydrolase (EC 3.5.4.5), no gene assigned.
- dGTP + Cytidine => CMP + dGDP in the cytosol. dGTP:cytidine 5'-phosphotransferase (EC 2.7.1.48), no gene assigned.
- dUTP + Cytidine => CMP + dUDP in the cytosol. dUTP:cytidine 5'-phosphotransferase (EC 2.7.1.48), no gene assigned.
- ATP + CMP <=> ADP + CDP in the cytosol. ATP:CMP phosphotransferase (EC 2.7.4.14), no gene assigned.
- ATP + NH3 + UTP <=> ADP + Phosphate + CTP + 2 H+ in the cytosol. UTP:ammonia ligase(ADP-forming) (EC 6.3.4.2), no gene assigned.
- H2O + ATP + L-Glutamine + UTP => ADP + Phosphate + L-Glutamate + CTP + 2 H+ in the cytosol. UTP:ammonia ligase(ADP-forming) (EC 6.3.4.2), no gene assigned.
- H2O + 2 ATP + L-Glutamine + H2CO3 => 2 ADP + Phosphate + L-Glutamate + H+ + Carbamoylphosphate in the cytosol. Carbon-dioxide:L-glutamine amido-ligase (ADP-forming, (EC 6.3.5.5), no gene assigned.
- L-Aspartate + Carbamoylphosphate => Phosphate + 2 H+ + N-Carbamoyl-L-aspartate in the cytosol. Carbamoyl-phosphate:L-aspartate carbamoyltransferase (EC 2.1.3.2), no gene assigned.
- H2O + S-Dihydroorotate <=> H+ + N-Carbamoyl-L-aspartate in the cytosol. (S)-Dihydroorotate amidohydrolase (EC 3.5.2.3), no gene assigned.
- NADH + H+ + Orotate => NAD + S-Dihydroorotate in the cytosol. (S)-Dihydroorotate:(acceptor) oxidoreductase (EC 1.3.1.14, 1.3.99.11, 1.3.3.2), no gene assigned.
- ATP + dTMP <=> ADP + dTDP in the cytosol. ATP:dTMP phosphotransferase (EC 2.7.4.12, 2.7.4.9), no gene assigned.
- H2O + Hydrouracil => H+ + 3-Ureidopropanoate in the cytosol. 5,6-Dihydrouracil amidohydrolase (EC 3.5.2.2), no gene assigned.
- H2O + H+ + Deoxycytidine => NH3 + Deoxyuridine in the cytosol. Deoxycytidine aminohydrolase (EC 3.5.4.14, 3.5.4.5), no gene assigned.
- ATP + Deoxyuridine => ADP + dUMP in the cytosol. ATP:deoxyuridine 5'-phosphotransferase (EC 2.7.1.21), no gene assigned.
- H2O + dUMP => Phosphate + H+ + Deoxyuridine in the cytosol. 5'-nucleotidase (dUMP) (EC 3.1.3.5, 3.1.3.5), no gene assigned.
- H2O + Dihydrothymine => H+ + 3-Ureidoisobutyrate in the cytosol. 5,6-Dihydrothymine amidohydrolase (EC 3.5.2.2), no gene assigned.
- ATP + Pseudouridine => ADP + Pseudouridine 5'-phosphate in the cytosol. ATP:pseudouridine 5'-phosphotransferase (EC 2.7.1.83), no gene assigned.
- H2O + 2',3'-Cyclic UMP => 3'-UMP in the cytosol. 2',3'-Cyclic UMP 3'-nucleotidohydrolase (EC 3.1.4.16), no gene assigned.
- H2O + 3'-UMP => Phosphate + H+ + Uridine in the cytosol. Uridine 3'-monophosphate phosphohydrolase (EC 3.1.3.6), no gene assigned.
- H2O + 2',3'-Cyclic CMP => 3'-CMP in the cytosol. 2',3'-Cyclic CMP 3'-nucleotidohydrolase (EC 3.1.4.16), no gene assigned.
- H2O + 3'-CMP => Phosphate + H+ + Cytidine in the cytosol. Cytidine 3'-phosphate phosphohydrolase (EC 3.1.3.6), no gene assigned.
- UTP + trdrd => H2O + dUTP + trdox in the cytosol. Ribonucleotide reductase: UTP (EC 1.17.4.2), no gene assigned.
- H2O + dUTP => PPi + dUMP in the cytosol. dUTP nucleotidohydrolase (EC 3.6.1.19, 3.6.1.23), no gene assigned.
- NADP + trdrd => NADPH + H+ + trdox in the cytosol. TRDR (EC 1.6.4.5, 1.8.1.9), no gene assigned.